One subsystem of 2666100.4 (emmamglass/Bacterial_Pathogens_GENRE_Database), a genome-scale metabolic model of Neisseria brasiliensis: 3 reactions and 1 gene.
The model file names no subsystems; reactions are grouped by the subsystem or pathway that their identifiers have in BiGG, VMH, KEGG or MetaCyc, so a group may be only a fragment of its pathway.
Gene identifiers with a prefix, such as dug:HH213_15390, appear to be sequence matches in KEGG and can belong to other species.

1. rxn07804, EC 1.-.-.-
   Trinitrotoluene + 2 NADPH + 2 H+ <-> 4-Hydroxylamino-2,6-dinitrotoluene + H2O + 2 NADP  (cytosol)
   Genes: dug:HH213_15390

2. rxn07807, EC 1.-.-.-
   2 NADH + 2 H+ + Trinitrotoluene <-> H2O + 2 NAD + 4-Hydroxylamino-2,6-dinitrotoluene  (cytosol)
   Genes: dug:HH213_15390

3. rxn07832, EC 1.-.-.-
   2 NADH + 2 H+ + Trinitrotoluene <-> 2-Hydroxylamino-4,6-dinitrotoluene + H2O + 2 NAD  (cytosol)
   Genes: dug:HH213_15390

Subsystem: Nitrotoluene degradation